Glyoxylate and dicarboxylate metabolism - Bacillus rugosus
KEGG pathway bry00630
Organism: Bacillus rugosus (Prokaryotes > Bacteria > Bacilli > Bacillus)
Derived from the reference map by orthology, which does not show that the pathway is active here.
Class: Metabolism > Carbohydrate metabolism

[Glyoxylate cycle (module M00012, partly present)]
(1) Acetyl-CoA + Oxaloacetate <=> Citrate. Citrate + CoA <=> Acetyl-CoA + H2O + Oxaloacetate (R00351, EC 2.3.3.1, 2.3.3.5). Catalysed by citrate synthase: citA (M0696_05330), mmgD (M0696_11970), citZ (M0696_14595).
(2) Citrate <=> cis-Aconitate. Citrate <=> cis-Aconitate + H2O (R01325, EC 4.2.1.3). Catalysed by aconitate hydratase: acnA (M0696_09730).
(3) cis-Aconitate <=> Isocitrate. Isocitrate <=> cis-Aconitate + H2O (R01900, EC 4.2.1.3). Catalysed by aconitate hydratase: acnA.
(4) Isocitrate => Glyoxylate. Reaction R00479. No gene is listed for this step.
(5) Acetyl-CoA + Glyoxylate => (S)-Malate. Reaction R00472 or R00473 then R10612. No gene is listed for this step.
(6) (S)-Malate <=> Oxaloacetate. (S)-Malate + NAD+ <=> Oxaloacetate + NADH + H+ (R00342, EC 1.1.1.37). Catalysed by malate dehydrogenase: mdh (M0696_14585).

[Further reactions]
- Acetyl-CoA => Acetoacetyl-CoA. 2 Acetyl-CoA <=> CoA + Acetoacetyl-CoA (R00238, EC 2.3.1.9). Catalysed by acetyl-CoA C-acetyltransferase: M0696_05800, M0696_11985.
- (2S)-Ethylmalonyl-CoA <=> (2R)-Ethylmalonyl-CoA (R09979, EC 5.1.99.1). Catalysed by methylmalonyl-CoA/ethylmalonyl-CoA epimerase: mce (M0696_11860).
- Propanoyl-CoA => (S)-Methylmalonyl-CoA. ATP + Propanoyl-CoA + HCO3- <=> ADP + Orthophosphate + (S)-Methylmalonyl-CoA (R01859, EC 6.4.1.3). Catalysed by propionyl-CoA carboxylase beta subunit: M0696_11855.
- (S)-Methylmalonyl-CoA => (R)-Methylmalonyl-CoA. (R)-Methylmalonyl-CoA <=> (S)-Methylmalonyl-CoA (R02765, EC 5.1.99.1). Catalysed by methylmalonyl-CoA/ethylmalonyl-CoA epimerase: mce.
- Glycolate + Oxygen <=> Glyoxylate + Hydrogen peroxide (R00475, EC 1.1.3.15). Catalysed by glycolate dehydrogenase FAD-linked subunit: glcD (M0696_14365); glycolate dehydrogenase iron-sulfur subunit: M0696_14370.
- Hydrogen peroxide => Oxygen. 2 Hydrogen peroxide <=> Oxygen + 2 H2O (R00009, EC 1.11.1.6). Catalysed by catalase: katA (M0696_05015), katX (M0696_19680), M0696_19890.
- Glycine => L-Serine. 5,10-Methylenetetrahydrofolate + Glycine + H2O <=> Tetrahydrofolate + L-Serine (R00945, EC 2.1.2.1). Catalysed by glycine hydroxymethyltransferase: glyA (M0696_18760).
- Hydroxypyruvate => D-Glycerate. D-Glycerate + NAD+ <=> Hydroxypyruvate + NADH + H+ (R01388, EC 1.1.1.81). Catalysed by glyoxylate/hydroxypyruvate/2-ketogluconate reductase: M0696_17555.
- Hydroxypyruvate => D-Glycerate. D-Glycerate + NADP+ <=> Hydroxypyruvate + NADPH + H+ (R01392, EC 1.1.1.79, 1.1.1.81). Catalysed by glyoxylate/hydroxypyruvate/2-ketogluconate reductase: M0696_17555.
- Glycine => Ammonia. Glycine + Tetrahydrofolate + NAD+ <=> 5,10-Methylenetetrahydrofolate + Ammonia + CO2 + NADH + H+ (R01221, EC 1.4.1.27). Catalysed by glycine cleavage system P protein (glycine dehydrogenase) subunit 1: gcvPA (M0696_12180); glycine cleavage system P protein (glycine dehydrogenase) subunit 2: gcvPB (M0696_12175); dihydrolipoyl dehydrogenase: acoL (M0696_04570), lpdA (M0696_07975), lpdA (M0696_11930); glycine cleavage system T protein (aminomethyltransferase): gcvT (M0696_12185); glycine cleavage system H protein: gcvH (M0696_16520).
- Oxalate => Formate. Oxalate <=> Formate + CO2 (R00522, EC 4.1.1.2). Catalysed by oxalate decarboxylase: oxdC (M0696_16760).
- Formate <=> CO2. Formate + NAD+ <=> H+ + CO2 + NADH (R00519, EC 1.17.1.9). Catalysed by formate dehydrogenase major subunit: fdhF (M0696_06650), fdhF (M0696_13595).
- Glycolate <=> Glyoxylate. Glycolate + NADP+ <=> Glyoxylate + NADPH + H+ (R00465, EC 1.1.1.79). Catalysed by glyoxylate/hydroxypyruvate/2-ketogluconate reductase: M0696_17555.
- Glycolate => Glyoxylate. Glycolate + Acceptor <=> Glyoxylate + Reduced acceptor (R00476, EC 1.1.99.14). Catalysed by glycolate dehydrogenase FAD-linked subunit: glcD; glycolate dehydrogenase iron-sulfur subunit: M0696_14370.
- L-Glutamate => L-Glutamine. ATP + L-Glutamate + Ammonia <=> ADP + Orthophosphate + L-Glutamine (R00253, EC 6.3.1.2). Catalysed by glutamine synthetase: glnA (M0696_09415).
- D-Glycerate => 2-Phospho-D-glycerate. D-Glycerate + ATP <=> 2-Phospho-D-glycerate + ADP (R08572, EC 2.7.1.165). Catalysed by glycerate 2-kinase: M0696_20385.
- Acetate => Acetyl-CoA. ATP + Acetate + CoA <=> AMP + Diphosphate + Acetyl-CoA (R00235, EC 6.2.1.1). Catalysed by acetyl-CoA synthetase: M0696_14745, acsA (M0696_14805).
- 4-Hydroxy-2-oxoglutarate <=> Pyruvate + Glyoxylate (R00470, EC 4.1.3.42). Catalysed by 2-dehydro-3-deoxyphosphogluconate aldolase / (4S)-4-hydroxy-2-oxoglutarate aldolase: eda (M0696_10895).
- N-Formylderivatives => Formate. 10-Formyltetrahydrofolate + H2O <=> Formate + Tetrahydrofolate (R00944, EC 3.5.1.10). Catalysed by formyltetrahydrofolate deformylase: purU (M0696_07175).
- meso-Tartaric acid <=> 2-Hydroxy-3-oxosuccinate. meso-Tartaric acid + NAD+ <=> 2-Hydroxy-3-oxosuccinate + NADH + H+ (R02545, EC 1.1.1.93). Catalysed by tartrate dehydrogenase/decarboxylase / D-malate dehydrogenase: M0696_02305.
- (R,R)-Tartaric acid <=> 2-Hydroxy-3-oxosuccinate. (R,R)-Tartaric acid + NAD+ <=> 2-Hydroxy-3-oxosuccinate + NADH + H+ (R06180, EC 1.1.1.93). Catalysed by tartrate dehydrogenase/decarboxylase / D-malate dehydrogenase: M0696_02305.

[Modules complete in this genome]
- Glycine cleavage system (M00621)
